FMN biosynthesis in Maribacter aurantiacus

Class: Cofactor biosynthesis. Proteins placed by automatic annotation (unreviewed entries).

Sub-pathway: FMN from riboflavin (ATP route)
Step 1 of 1: riboflavin kinase (EC 2.7.1.26); FAD synthase (EC 2.7.7.2). Genes: FEK29_07930 (A0A5R8M6X6)
  riboflavin + ATP = FMN + ADP + H(+) [RHEA:14357]
  FMN + ATP + H(+) = FAD + diphosphate [RHEA:17237]
